Pathway: Pyruvate metabolism - Microbacterium binotii
KEGG pathway mbin00620
Organism: Microbacterium binotii (Prokaryotes > Bacteria > Actinomycetota > Microbacterium)
The steps and any description are KEGG's general ones. This genome's genes are matched to them by orthology.
Only part of this genome's gene assignments is listed here.
Class: Metabolism > Carbohydrate metabolism

Pyruvate oxidation, pyruvate => acetyl-CoA (module M00307, complete in this genome):
Step 1: Pyruvate + Thiamin diphosphate => 2-(alpha-Hydroxyethyl)thiamine diphosphate. Pyruvate + Thiamin diphosphate <=> 2-(alpha-Hydroxyethyl)thiamine diphosphate + CO2 (R00014, EC 1.2.4.1). Catalysed by pyruvate dehydrogenase E1 component: aceE (LXM64_09255).
Step 2: 2-(alpha-Hydroxyethyl)thiamine diphosphate + Enzyme N6-(lipoyl)lysine <=> [Dihydrolipoyllysine-residue acetyltransferase] S-acetyldihydrolipoyllysine + Thiamin diphosphate (R03270, EC 1.2.4.1). Catalysed by pyruvate dehydrogenase E1 component: aceE.
Step 3: [Dihydrolipoyllysine-residue acetyltransferase] S-acetyldihydrolipoyllysine <=> Acetyl-CoA + Enzyme N6-(dihydrolipoyl)lysine. Acetyl-CoA + Enzyme N6-(dihydrolipoyl)lysine <=> CoA + [Dihydrolipoyllysine-residue acetyltransferase] S-acetyldihydrolipoyllysine (R02569, EC 2.3.1.12). Catalysed by pyruvate dehydrogenase E2 component (dihydrolipoyllysine-residue acetyltransferase): sucB (LXM64_09100).
* Alternative to steps 1-3: Pyruvate => Acetyl-CoA. Pyruvate + CoA + NAD+ <=> Acetyl-CoA + CO2 + NADH + H+ (R00209, EC 1.2.1.104). Catalysed by pyruvate dehydrogenase E1 component: aceE; dihydrolipoyl dehydrogenase: lpdA (LXM64_09095), lpdA (LXM64_10140); pyruvate dehydrogenase E2 component (dihydrolipoyllysine-residue acetyltransferase): sucB.
Step 4: Enzyme N6-(dihydrolipoyl)lysine <=> Enzyme N6-(lipoyl)lysine. Enzyme N6-(dihydrolipoyl)lysine + NAD+ <=> Enzyme N6-(lipoyl)lysine + NADH + H+ (R07618, EC 1.8.1.4). Catalysed by dihydrolipoyl dehydrogenase: lpdA.

Phosphate acetyltransferase-acetate kinase pathway, acetyl-CoA => acetate (module M00579, complete in this genome):
Step 1: Acetyl-CoA <=> Acetyl phosphate. Acetyl-CoA + Orthophosphate <=> CoA + Acetyl phosphate (R00230, EC 2.3.1.8). Catalysed by phosphate acetyltransferase: pta (LXM64_04485).
Step 2: Acetyl phosphate <=> Acetate. ATP + Acetate <=> ADP + Acetyl phosphate (R00315, EC 2.7.2.1). Catalysed by acetate kinase: LXM64_04490.

CAM (Crassulacean acid metabolism), dark (module M00168, complete in this genome):
Step 1: Phosphoenolpyruvate + CO2 => Oxaloacetate. Orthophosphate + Oxaloacetate <=> H2O + Phosphoenolpyruvate + CO2 (R00345, EC 4.1.1.31). Catalysed by phosphoenolpyruvate carboxylase: LXM64_05825.
Step 2: Oxaloacetate <=> (S)-Malate. (S)-Malate + NAD+ <=> Oxaloacetate + NADH + H+ (R00342, EC 1.1.1.37). Catalysed by malate dehydrogenase: LXM64_01260.

Further reactions:
* Phosphoenolpyruvate => Pyruvate. ATP + Pyruvate <=> ADP + Phosphoenolpyruvate (R00200, EC 2.7.1.40). Catalysed by pyruvate kinase: pyk (LXM64_08490).
* Acetyl phosphate => Acetate. Acetyl phosphate + H2O <=> Acetate + Orthophosphate (R00317, EC 3.6.1.7). Catalysed by acylphosphatase: LXM64_04040.
* Acetyl-CoA + Formate <=> Pyruvate. Acetyl-CoA + Formate <=> CoA + Pyruvate (R00212, EC 2.3.1.54). Catalysed by formate C-acetyltransferase: pflB (LXM64_11350).
* Acetate <=> Acetyl adenylate. ATP + Acetate <=> Diphosphate + Acetyl adenylate (R00316, EC 6.2.1.1). Catalysed by acetyl-CoA synthetase: LXM64_01310, acs (LXM64_04600), acs (LXM64_05425).
* Acetyl adenylate <=> Acetyl-CoA. Acetyl adenylate + CoA <=> AMP + Acetyl-CoA (R00236, EC 6.2.1.1). Catalysed by acetyl-CoA synthetase: LXM64_01310, acs.
* Acetyl-CoA => Acetoacetyl-CoA. 2 Acetyl-CoA <=> CoA + Acetoacetyl-CoA (R00238, EC 2.3.1.9). Catalysed by acetyl-CoA C-acetyltransferase: LXM64_07140, LXM64_10730.
* Acetyl-CoA => (S)-Malate. (S)-Malate + CoA <=> Acetyl-CoA + H2O + Glyoxylate (R00472, EC 2.3.3.9). Catalysed by malate synthase: aceB (LXM64_03900).
* Pyruvate => Oxaloacetate. ATP + Pyruvate + HCO3- <=> ADP + Orthophosphate + Oxaloacetate (R00344, EC 6.4.1.1). Catalysed by pyruvate carboxylase: LXM64_10110.
* Pyruvate => Acetate. Pyruvate + Ubiquinone + H2O <=> Acetate + Ubiquinol + CO2 (R03145, EC 1.2.5.1). Catalysed by pyruvate dehydrogenase (quinone): poxB (LXM64_05160).
* Acetyl-CoA => Malonyl-CoA. ATP + Acetyl-CoA + HCO3- <=> ADP + Orthophosphate + Malonyl-CoA (R00742, EC 6.4.1.2). Catalysed by acetyl-CoA/propionyl-CoA/long-chain acyl-CoA carboxylase, biotin carboxylase, biotin carboxyl carrier protein: LXM64_12170.
* Acetyl-CoA => alpha-Isopropylmalate. alpha-Isopropylmalate + CoA <=> Acetyl-CoA + 3-Methyl-2-oxobutanoic acid + H2O (R01213, EC 2.3.3.13). Catalysed by 2-isopropylmalate synthase: leuA (LXM64_09385), LXM64_10305.
* Phosphoenolpyruvate => Pyruvate. Nucleoside triphosphate + Pyruvate <=> NDP + Phosphoenolpyruvate (R02320, EC 2.7.1.40). Catalysed by pyruvate kinase: pyk.
* Oxaloacetate <=> Phosphoenolpyruvate. GTP + Oxaloacetate <=> GDP + Phosphoenolpyruvate + CO2 (R00431, EC 4.1.1.32). Catalysed by phosphoenolpyruvate carboxykinase (GTP): LXM64_12375.
* Oxaloacetate <=> Phosphoenolpyruvate. ITP + Oxaloacetate <=> IDP + Phosphoenolpyruvate + CO2 (R00726, EC 4.1.1.32). Catalysed by phosphoenolpyruvate carboxykinase (GTP): LXM64_12375.
* (S)-Malate <=> Fumarate. (S)-Malate <=> Fumarate + H2O (R01082, EC 4.2.1.2). Catalysed by fumarate hydratase, class II: LXM64_05965.
* (S)-Malate <=> Oxaloacetate. (S)-Malate + FAD <=> Oxaloacetate + FADH2 (R01257, EC 1.1.5.4). Catalysed by malate dehydrogenase (quinone): mqo (LXM64_04540).
* (S)-Lactate => Pyruvate. (S)-Lactate + 2 Ferricytochrome c <=> Pyruvate + 2 Ferrocytochrome c + 2 H+ (R00196, EC 1.1.2.3). Catalysed by L-lactate dehydrogenase (cytochrome): LXM64_12325.
* (S)-Lactate <=> Pyruvate. (S)-Lactate + NAD+ <=> Pyruvate + NADH + H+ (R00703, EC 1.1.1.27). Catalysed by L-lactate dehydrogenase: LXM64_01765.
* Acetaldehyde <=> Acetyl-CoA. Acetaldehyde + CoA + NAD+ <=> Acetyl-CoA + NADH + H+ (R00228, EC 1.2.1.10). Catalysed by acetaldehyde dehydrogenase / alcohol dehydrogenase: adhE (LXM64_07180).
* Acetaldehyde <=> Acetate. Acetaldehyde + NADP+ + H2O <=> Acetate + NADPH + H+ (R00711, EC 1.2.1.-). Catalysed by aldehyde dehydrogenase: LXM64_15915.
* Ethanol <=> Acetaldehyde. Ethanol + NAD+ <=> Acetaldehyde + NADH + H+ (R00754, EC 1.1.1.1). Catalysed by acetaldehyde dehydrogenase / alcohol dehydrogenase: adhE.

Modules complete in this genome:
* Phosphate acetyltransferase-acetate kinase pathway, acetyl-CoA => acetate (M00579)
* CAM (Crassulacean acid metabolism), dark (M00168)
* Pyruvate oxidation, pyruvate => acetyl-CoA (M00307)
